A KEGG organism pathway
Organism: Gimesia aquarii (Prokaryotes > Bacteria > Planctomycetota > Gimesia)
Projected from a reference pathway through KEGG orthologs, so not all of it need apply to this organism.
Only part of this genome's gene assignments is listed here.

[Reactions]
- L-Glutamate => gamma-L-Glutamyl-L-cysteine. ATP + L-Glutamate + L-Cysteine <=> ADP + Orthophosphate + gamma-L-Glutamyl-L-cysteine (R00894, EC 6.3.2.2). Catalysed by glutamate---cysteine ligase / carboxylate-amine ligase: ybdK (V144x_50580).
- 5-Oxoproline => L-Glutamate. ATP + 5-Oxoproline + 2 H2O <=> ADP + Orthophosphate + L-Glutamate (R00251, EC 3.5.2.9). Catalysed by 5-oxoprolinase (ATP-hydrolysing): apc3 (V144x_45690).
- Glutathione => Glutathione disulfide. Hydrogen peroxide + 2 Glutathione <=> Glutathione disulfide + 2 H2O (R00274, EC 1.11.1.9). Catalysed by glutathione peroxidase: gpx1 (V144x_32130).
- Glutathione => Cys-Gly + L-Glutamate. Glutathione + H2O <=> Cys-Gly + L-Glutamate (R00494, EC 3.4.19.13). Catalysed by gamma-glutamyltranspeptidase / glutathione hydrolase: ggt (V144x_00980), ywrD (V144x_57550).
- Cys-Gly => Glycine + L-Cysteine. Cys-Gly + H2O <=> L-Cysteine + Glycine (R00899, EC 3.4.11.1). Catalysed by leucyl aminopeptidase: pepA (V144x_24200).
- Glutathione + L-Amino acid => (5-L-Glutamyl)-L-amino acid + Cys-Gly. Glutathione + L-Amino acid <=> Cys-Gly + (5-L-Glutamyl)-L-amino acid (R01262, EC 2.3.2.2). Catalysed by gamma-glutamyltranspeptidase / glutathione hydrolase: ggt, ywrD.
- R-S-Glutathione => R-S-Cysteinylglycine + L-Glutamate. R-S-Glutathione + H2O <=> R-S-Cysteinylglycine + L-Glutamate (R03916, EC 2.3.2.2). Catalysed by gamma-glutamyltranspeptidase / glutathione hydrolase: ggt, ywrD.
- R-S-Cysteinylglycine => S-Substituted L-cysteine + Glycine. R-S-Cysteinylglycine + H2O <=> S-Substituted L-cysteine + Glycine (R04951, EC 3.4.11.1). Catalysed by leucyl aminopeptidase: pepA.
- NADP+ => NADPH. 6-Phospho-D-gluconate + NADP+ <=> D-Ribulose 5-phosphate + CO2 + NADPH + H+ (R01528, EC 1.1.1.44). Catalysed by 6-phosphogluconate dehydrogenase: gndA (V144x_36150).
- NADP+ => NADPH. beta-D-Glucose 6-phosphate + NADP+ <=> D-Glucono-1,5-lactone 6-phosphate + NADPH + H+ (R02736, EC 1.1.1.363, 1.1.1.49). Catalysed by glucose-6-phosphate 1-dehydrogenase: zwf (V144x_09310).

Name of this pathway: Glutathione metabolism - Gimesia aquarii
KEGG pathway gaw00480
Class: Metabolism > Metabolism of other amino acids
